Organism: Phascolarctobacterium succinatutens YIT 12067
Category: Metabolite Pathway / Metabolic
Propagated by homology from SMP0002094

Description
Thioredoxins are a class of proteins that are used in redox reactions, and are found in all living organisms. In humans, they respond to reactive oxygen species, while in plants they are important for growth, photosynthesis, flowering and seed formation. In E. coli, thioredoxins catalyze a number of redox reactions, and are important in stress response, as well as other functions. In this pathway, oxidized thioredoxin is reduced by thioredoxin reductase, in order to form reduced thioredoxin. This reaction also uses NADPH as a cofactor. Reduced thioredoxin then, as part of a redox reaction, acts as the oxidizing agent and converts an oxidized electron acceptor into a reduced electron acceptor. This then produces oxidized thioredoxin, which can be further reduced and reused in other redox reactions.

Proteins
Thioredoxin

Genes in the diagram
trxA

Compounds and other labels in the diagram
Hydrogen Ion; NADP; NADPH; oxidized electron acceptor; oxidized thioredoxin ; reduced electron acceptor; reduced thioredoxin; Thioredoxin

Reactions among these elements
1. reduced thioredoxin + oxidized electron acceptor => oxidized thioredoxin  + reduced electron acceptor

Pathway: Thioredoxin Pathway (SMP0356142)